Organism: Cryptococcus wingfieldii CBS 7118. Proteins placed by automatic annotation (unreviewed entries).

Sub-pathway: allantoate from (S)-allantoin
Step 1 of 1: allantoinase (EC 3.5.2.5). Genes: L198_07512 (A0A1E3IAL4)
  (S)-allantoin + H2O = allantoate + H(+) [RHEA:17029]

Pathway: (S)-allantoin degradation (nitrogen metabolism) in Cryptococcus wingfieldii CBS 7118.
